Glycerophospholipid metabolism in Methylorubrum extorquens AM1

Class: Membrane lipid metabolism. Proteins placed by automatic annotation (unreviewed entries).

Member: glycerol-3-phosphate dehydrogenase [NAD(P)(+)] (EC 1.1.1.94); glycerol-3-phosphate dehydrogenase (NAD(+)) (EC 1.1.1.8). Genes: gpsA (MexAM1_META1p0556, C5AUA5)
  sn-glycerol 3-phosphate + NAD(+) = dihydroxyacetone phosphate + NADH + H(+) [RHEA:11092]
  sn-glycerol 3-phosphate + NADP(+) = dihydroxyacetone phosphate + NADPH + H(+) [RHEA:11096]
